# Adam22
Organism: Rattus norvegicus (translated from human by orthology)
Identifier: M0R5P8

Regulation collected from pathway and interaction resources:
- Lgi1 (Leucine-rich glioma-inactivated protein 1) acts on Adam22 [HINT, HPRD, LMPID, Wang, connectomeDB2020; PMID 29670100, 33961781, 16990550, 18974846]
- Lgi4 acts on Adam22 [connectomeDB2020; PMID 18974846, 20220021]
- A6HTL0 acts on Adam22 [connectomeDB2020; PMID 20220021]
- Lgi2 acts on Adam22 [connectomeDB2020; PMID 21829378]
- Binding partners, no direction known: Ywhab [HPRD, LMPID, Lit-BM-17; PMID 18762889, 16868027]; Ywhaq [LMPID, Lit-BM-17; PMID 16868027]; Ywhaz [DOMINO, HINT, HPRD, IntAct, LMPID, Lit-BM-17, SPIKE; PMID 12589811, 16868027]